Pathway: Nitrotoluene degradation - Methanolobus mangrovi
KEGG pathway mmav00633
Organism: Methanolobus mangrovi (Prokaryotes > Archaea > Methanobacteriota > Methanolobus)
Genes are placed on KEGG's reference pathway by orthology. The organism may not use every step.
Class: Metabolism > Xenobiotics biodegradation and metabolism

## Reactions
* 2,4-Diamino-6-nitrotoluene <=> 2,4-Diamino-6-hydroxylaminotoluene (R08034, EC 1.2.7.1, 1.2.7.4). Catalysed by pyruvate ferredoxin oxidoreductase alpha subunit: RE476_09275, porA (RE476_10250); pyruvate ferredoxin oxidoreductase beta subunit: RE476_09270, porB (RE476_10245); pyruvate ferredoxin oxidoreductase delta subunit: porD (RE476_10255); pyruvate ferredoxin oxidoreductase gamma subunit: RE476_09280, RE476_10260; anaerobic carbon-monoxide dehydrogenase catalytic subunit: cooS (RE476_10120).

## Compounds on the reference map, across all species
4-Cresol; (S)-Methylmalonate semialdehyde; 2,4-Dinitrotoluene; 2,4-Diaminotoluene; Trinitrotoluene; 4-Hydroxylamino-2,6-dinitrotoluene; 2-Hydroxylamino-4,6-dinitrotoluene; 4-Amino-2,6-dinitrotoluene; 2-Amino-4,6-dinitrotoluene; 2,4-Diamino-6-nitrotoluene; 2,6-Diamino-4-nitrotoluene; 2-Amino-4-nitrotoluene; 2,4-Diamino-6-hydroxylaminotoluene; 2,4,6-Triaminotoluene; 2,4,6-Trihydroxytoluene; 2,4-Dihydroxylamino-6-nitrotoluene; 4-Amino-2-hydroxylamino-6-nitrotoluene; 4,4',6,6'-Tetranitro-2,2'-azoxytoluene; 2,4',6,6'-Tetranitro-2',4-azoxytoluene; 2,2',6,6'-Tetranitro-4,4'-azoxytoluene; 2-Amino-5-hydroxyl-4-hydroxylamino-6-nitrotoluene; 4-Acetamido-2-amino-6-nitrotoluene; 4-Methyl-5-nitrocatechol; 2-Hydroxy-5-methylquinone; 2,4,5-Trihydroxytoluene; cis,cis-2,4-Dihydroxy-5-methyl-6-oxo-2,4-hexadienoate; 4-Amino-2-nitrotoluene

## Related pathways
* Valine, leucine and isoleucine degradation
